One subsystem of 16bestgem Pylaiella littoralis, a genome-scale metabolic model of Pylaiella littoralis: 6 reactions and 15 genes.

1. chlorophyllide-a:NADP+ 7,8-oxidoreductase
   H+ + hν + 3,8-divinyl protochlorophyllide a + NADPH -> NADP+ + chlorophyllide a2  (cytosol)
   Genes: P_littoralis_Contig367_17_1

2. Uroporphyrinogen-III carboxy-lyase
   uroporphyrinogen-III + 4 H+ -> coproporphyrinogen III + 4 CO2  (cytosol)
   Genes: (P_littoralis_Contig71_53_8) or (P_littoralis_Contig71_66_1) or (P_littoralis_Contig22_68_2) or (P_littoralis_Contig223_19_2)

3. Coproporphyrinogen:oxygen oxidoreductase(decarboxylating)
   coproporphyrinogen III + 2 H+ + dioxygen -> protoporphyrinogen IX + 2 CO2 + 2 H2O  (cytosol)
   Genes: (P_littoralis_Contig745_1_2) or (P_littoralis_Contig414_22_4) or (P_littoralis_Contig893_11_3) or (P_littoralis_Contig745_1_2 and P_littoralis_Contig414_22_4)

4. Protoporphyrinogen-IX:oxygen oxidoreductase
   protoporphyrinogen IX + 3 dioxygen -> protoporphyrin IX + 3 hydrogen peroxide  (cytosol)
   Genes: (P_littoralis_Contig361_61_3) or (P_littoralis_Contig9_197_1)

5. Mg-protoporphyrin IX magnesium-lyase
   H2O + ATP + protoporphyrin IX + Mg2+ -> 3 H+ + Mg-protoporphyrin + phosphate + ADP  (cytosol)
   Genes: (P_littoralis_Contig315_32_2) or (P_littoralis_Contig175_7_3) or (P_littoralis_Contig32_159_2) or (P_littoralis_Contig130_124_3)

6. S-adenosyl-L-methionine:magnesium-protoporphyrin-IX
   S-adenosyl-L-methionine + Mg-protoporphyrin -> S-adenosyl-L-homocysteine + magnesium-protoporphyrin IX 13-monomethyl ester  (cytosol)
   Genes: P_littoralis_Contig108_111_1

Genes: P_littoralis_Contig361_61_3, P_littoralis_Contig9_197_1, P_littoralis_Contig367_17_1, P_littoralis_Contig108_111_1, P_littoralis_Contig745_1_2, P_littoralis_Contig414_22_4, P_littoralis_Contig893_11_3, P_littoralis_Contig315_32_2, P_littoralis_Contig175_7_3, P_littoralis_Contig32_159_2, P_littoralis_Contig130_124_3, P_littoralis_Contig71_53_8, P_littoralis_Contig71_66_1, P_littoralis_Contig22_68_2, P_littoralis_Contig223_19_2

Subsystem: 3,8-divinyl-chlorophyllide a biosynthesis I (aerobic, light-dependent)